Chromatin organisation > DNA methylation > ROS1-mediated DNA demethylation > ROS1-recruitment complex > methylation reader component MBD7
Solanum lycopersicum, MapMan bin assignment (PLAZA 5.0)

Identifier: 12.5.3.2.1
Parent bin: Chromatin organisation > DNA methylation > ROS1-mediated DNA demethylation > ROS1-recruitment complex

Genes assigned to this bin (1):
- Solyc11g073080.3
